A KEGG organism pathway
Organism: Chlamydia muridarum Nigg (Prokaryotes > Bacteria > Chlamydiota > Chlamydia)
The steps and any description are KEGG's general ones. This genome's genes are matched to them by orthology.

## Reactions
  Dephospho-CoA => CoA. ATP + Dephospho-CoA <=> ADP + CoA (R00130, EC 2.7.1.24). Catalysed by dephospho-CoA kinase: TC_0779.
  CoA + Apo-[acyl-carrier protein] => Acyl-carrier protein + Adenosine 3',5'-bisphosphate. CoA + Apo-[acyl-carrier protein] <=> Adenosine 3',5'-bisphosphate + Acyl-carrier protein (R01625, EC 2.7.8.7). Catalysed by holo-[acyl-carrier protein] synthase: acpS (TC_0376).

Name of this pathway: Pantothenate and CoA biosynthesis - Chlamydia muridarum Nigg
KEGG pathway cmu00770
Class: Metabolism > Metabolism of cofactors and vitamins
